Pathway: Fructose and mannose metabolism - Erysipelothrix larvae
KEGG pathway erl00051
Organism: Erysipelothrix larvae (Prokaryotes > Bacteria > other Bacillota > Erysipelothrix)
Genes are placed on KEGG's reference pathway by orthology. The organism may not use every step.
Class: Metabolism > Carbohydrate metabolism

Reactions
* D-Fructose => D-Fructose 6-phosphate. ATP + D-Fructose <=> ADP + D-Fructose 6-phosphate (R00760, EC 2.7.1.4). Catalysed by fructokinase: AOC36_02970.
* D-Fructose 6-phosphate => D-Fructose 1,6-bisphosphate. ATP + D-Fructose 6-phosphate <=> ADP + D-Fructose 1,6-bisphosphate (R00756, EC 2.7.1.11). Catalysed by 6-phosphofructokinase 1: AOC36_05315; ATP-dependent phosphofructokinase / diphosphate-dependent phosphofructokinase: AOC36_04045.
* D-Fructose 6-phosphate <=> D-Fructose 1,6-bisphosphate. Diphosphate + D-Fructose 6-phosphate <=> Orthophosphate + D-Fructose 1,6-bisphosphate (R00764, EC 2.7.1.90). Catalysed by ATP-dependent phosphofructokinase / diphosphate-dependent phosphofructokinase: AOC36_04045.
* D-Fructose 1,6-bisphosphate <=> D-Glyceraldehyde 3-phosphate. D-Fructose 1,6-bisphosphate <=> Glycerone phosphate + D-Glyceraldehyde 3-phosphate (R01068, EC 4.1.2.13). Catalysed by fructose-bisphosphate aldolase, class I: AOC36_05120; fructose-bisphosphate aldolase, class II: AOC36_11235, AOC36_08290.
* D-Glyceraldehyde 3-phosphate <=> Glycerone phosphate (R01015, EC 5.3.1.1). Catalysed by triosephosphate isomerase (TIM): AOC36_07875.
* D-Fructose 1-phosphate <=> Glycerone phosphate + D-Glyceraldehyde (R02568, EC 4.1.2.13). Catalysed by fructose-bisphosphate aldolase, class I: AOC36_05120; fructose-bisphosphate aldolase, class II: AOC36_11235, AOC36_08290.
* D-Fructose 1-phosphate => D-Fructose 1,6-bisphosphate. ATP + D-Fructose 1-phosphate <=> ADP + D-Fructose 1,6-bisphosphate (R13203, EC 2.7.1.56). Catalysed by 1-phosphofructokinase: AOC36_01885.
* D-Fructose => D-Fructose 1-phosphate. Protein N(pi)-phospho-L-histidine + D-Fructose <=> Protein histidine + D-Fructose 1-phosphate (R03232, EC 2.7.1.202). Catalysed by fructose PTS system EIIA component: AOC36_08305; fructose PTS system EIIB component: AOC36_08300; fructose PTS system EIIBC or EIIC component: AOC36_08295, AOC36_01890.
* D-Mannose => D-Mannose 6-phosphate. Protein N(pi)-phospho-L-histidine + D-Mannose <=> Protein histidine + D-Mannose 6-phosphate (R02630, EC 2.7.1.191). Catalysed by mannose PTS system EIIA component: AOC36_10625; mannose PTS system EIIAB component: AOC36_10640; mannose PTS system EIIC component: AOC36_10650; mannose PTS system EIID component: AOC36_10645.
* L-Rhamnose <=> L-Rhamnulose (R02437, EC 5.3.1.14). Catalysed by L-rhamnose isomerase: AOC36_11130.
* L-Rhamnulose => L-Rhamnulose 1-phosphate. ATP + L-Rhamnulose <=> ADP + L-Rhamnulose 1-phosphate (R03014, EC 2.7.1.5). Catalysed by rhamnulokinase: AOC36_11135.
* L-Rhamnulose 1-phosphate => (S)-Lactaldehyde + Glycerone phosphate. L-Rhamnulose 1-phosphate <=> Glycerone phosphate + (S)-Lactaldehyde (R02263, EC 4.1.2.19). Catalysed by rhamnulose-1-phosphate aldolase: AOC36_11125.
* Sorbitol 6-phosphate <=> Sorbose 1-phosphate. Sorbitol 6-phosphate + NADP+ <=> Sorbose 1-phosphate + NADPH + H+ (R03234, EC 1.1.1.-). Catalysed by L-sorbose 1-phosphate reductase: AOC36_04920.
* L-Sorbose => Sorbose 1-phosphate. Protein N(pi)-phospho-L-histidine + L-Sorbose <=> Protein histidine + Sorbose 1-phosphate (R04076, EC 2.7.1.206). Catalysed by sorbose PTS system EIIB component: AOC36_10705.
* Mannitol => D-Mannitol 1-phosphate. Protein N(pi)-phospho-L-histidine + Mannitol <=> Protein histidine + D-Mannitol 1-phosphate (R02704, EC 2.7.1.197). Catalysed by mannitol PTS system EIIA component: AOC36_04925; mannitol PTS system EIICBA or EIICB component: AOC36_04935.
